# Cyanoamino acid metabolism - Streptomyces tuirus
KEGG pathway stui00460
Organism: Streptomyces tuirus (Prokaryotes > Bacteria > Actinomycetota > Streptomyces)
Projected from a reference pathway through KEGG orthologs, so not all of it need apply to this organism.
Class: Metabolism > Metabolism of other amino acids

Reactions
- L-Asparagine => L-Aspartate. L-Asparagine + H2O <=> L-Aspartate + Ammonia (R00485, EC 3.5.1.1). Catalysed by L-asparaginase / beta-aspartyl-peptidase: GCM10017668_05610.
- 3-Cyano-L-alanine => gamma-Glutamyl-beta-cyanoalanine. 3-Cyano-L-alanine + L-Glutamate <=> gamma-Glutamyl-beta-cyanoalanine + H2O (R03970, EC 2.3.2.2). Catalysed by gamma-glutamyltranspeptidase / glutathione hydrolase: GCM10017668_57830, GCM10017668_57970.
- 3-Aminopropiononitrile => gamma-Glutamyl-beta-aminopropiononitrile. 3-Aminopropiononitrile + L-Glutamate <=> gamma-Glutamyl-beta-aminopropiononitrile + H2O (R03971, EC 2.3.2.2). Catalysed by gamma-glutamyltranspeptidase / glutathione hydrolase: GCM10017668_57830, GCM10017668_57970.
- Dhurrin => (S)-4-Hydroxymandelonitrile. Dhurrin + H2O <=> (S)-4-Hydroxymandelonitrile + beta-D-Glucose (R10035, EC 3.2.1.21). Catalysed by beta-glucosidase: GCM10017668_21820, GCM10017668_25230, GCM10017668_59650.
- Glycine <=> L-Serine. 5,10-Methylenetetrahydrofolate + Glycine + H2O <=> Tetrahydrofolate + L-Serine (R00945, EC 2.1.2.1). Catalysed by glycine hydroxymethyltransferase: glyA (GCM10017668_43850), glyA (GCM10017668_48800), glyA (GCM10017668_49740), glyA (GCM10017668_68800).
- Prunasin => Mandelonitrile. Prunasin + H2O <=> Mandelonitrile + D-Glucose (R02558, EC 3.2.1.21). Catalysed by beta-glucosidase: GCM10017668_21820, GCM10017668_25230, GCM10017668_59650.
- Amygdalin => Prunasin. Prunasin + D-Glucose <=> Amygdalin + H2O (R02985, EC 3.2.1.21). Catalysed by beta-glucosidase: GCM10017668_21820, GCM10017668_25230, GCM10017668_59650.
- Lotaustralin => (2R)-2-Hydroxy-2-methylbutanenitrile. Lotaustralin + H2O <=> (2R)-2-Hydroxy-2-methylbutanenitrile + beta-D-Glucose (R10039, EC 3.2.1.21). Catalysed by beta-glucosidase: GCM10017668_21820, GCM10017668_25230, GCM10017668_59650.
- Linamarin => Acetone cyanohydrin. Linamarin + H2O <=> Acetone cyanohydrin + beta-D-Glucose (R10040, EC 3.2.1.21). Catalysed by beta-glucosidase: GCM10017668_21820, GCM10017668_25230, GCM10017668_59650.
